Organism: Vanilla planifolia
Source: MapMan bin assignment (PLAZA 5.0)

Factor (1):
HPP92_018829

Factor (1):
HPP92_020045

MapMan bin: Carbohydrate metabolism > starch metabolism > granule initiation
Identifier: 3.2.1
Parent bin: Carbohydrate metabolism > starch metabolism
Child terms with annotated genes: Carbohydrate metabolism > starch metabolism > granule initiation > initiation factor (PTST2) (1); Carbohydrate metabolism > starch metabolism > granule initiation > initiation factor (MFP1) (1)
